Organism: Lactuca sativa
Source: MapMan bin assignment (PLAZA 5.0)

Genes assigned to this bin (1):
- Lsat_1_v5_gn_4_128021

MapMan bin: Cell cycle organisation > cell cycle control > cyclin-dependent regulation > cyclin-dependent protein kinase complex > catalytic component CDKD
Identifier: 13.1.1.2.4
Parent bin: Cell cycle organisation > cell cycle control > cyclin-dependent regulation > cyclin-dependent protein kinase complex
